TRNA-queuosine biosynthesis in Rickettsia montanensis str. OSU 85-930

Class: tRNA modification. Proteins placed by automatic annotation (unreviewed entries).

Member: preQ1 synthase (EC 1.7.1.13). Genes: queF (MCI_04715, H8KBH9)
  7-aminomethyl-7-carbaguanine + 2 NADP(+) = 7-cyano-7-carbaguanine + 2 NADPH + 3 H(+) [RHEA:13409]
Member: tRNA-guanosine(34) preQ1 transglycosylase (EC 2.4.2.29). Genes: tgt (MCI_02780, H8KCJ1)
  7-aminomethyl-7-carbaguanine + guanosine(34) in tRNA = 7-aminomethyl-7-carbaguanosine(34) in tRNA + guanine [RHEA:24104]
Member: S-adenosylmethionine:tRNA ribosyltransferase-isomerase (EC 2.4.99.17). Genes: queA (MCI_05615, H8KCL5)
  7-aminomethyl-7-carbaguanosine(34) in tRNA + S-adenosyl-L-methionine = epoxyqueuosine(34) in tRNA + adenine + L-methionine + 2 H(+) [RHEA:32155]
Member: epoxyqueuosine reductase (EC 1.17.99.6). Genes: queH (MCI_03880, H8KAV8)
  epoxyqueuosine(34) in tRNA + AH2 = queuosine(34) in tRNA + A + H2O [RHEA:32159]
